EMBL GEMs Holospora obtusa F1: Glycine and Serine Metabolism
Organism: Holospora obtusa F1
4 reactions and 2 genes.
The model file names no subsystems; reactions are grouped by the subsystem or pathway that their identifiers have in BiGG, VMH, KEGG or MetaCyc, so a group may be only a fragment of its pathway.

- NADP+ + D-Serine <-> 2-Aminomalonate semialdehyde + H+ + NADPH in the cytosol. D-serine dehydrogenase, encoded by WP_021827477.1.
- NADP+ + L-Serine <-> 2-Aminomalonate semialdehyde + H+ + NADPH in the cytosol. L-serine dehydrogenase (EC 1.1.1.276), encoded by WP_021827477.1.
- L-Serine + 5,6,7,8-Tetrahydrofolate <-> Glycine + H2O + 5,10-Methylenetetrahydrofolate in the cytosol. Glycine hydroxymethyltransferase, reversible (EC 2.1.2.1), no gene assigned.
- Acetyl-CoA + Glycine <-> L-2-Amino-3-oxobutanoate + CoA in the cytosol. Glycine C-acetyltransferase (EC 2.3.1.37), encoded by WP_021828079.1.